A KEGG organism pathway
Organism: Carex rostrata (bottle sedge) (Eukaryotes > Plants > Monocots > Sedge family)
The steps and any description are KEGG's general ones. This genome's genes are matched to them by orthology.
Only part of this genome's gene assignments is listed here.

[Reactions]
- L-Arginine => Agmatine. L-Arginine <=> Agmatine + CO2 (R00566, EC 4.1.1.19). Catalysed by arginine decarboxylase: 144557028.
- N4-Acetylaminobutanal => 4-Acetamidobutanoate. N4-Acetylaminobutanal + NAD+ + H2O <=> 4-Acetamidobutanoate + NADH + H+ (R05050, EC 1.2.1.3). Catalysed by aldehyde dehydrogenase (NAD+): 144555645; aldehyde dehydrogenase family 7 member A1: ALDH7B4 (144574200).
- L-Arginine => L-Ornithine. L-Arginine + H2O <=> L-Ornithine + Urea (R00551, EC 3.5.3.1). Catalysed by arginase: 144561781.
- N-Carbamoylputrescine => Putrescine. N-Carbamoylputrescine + H2O <=> Putrescine + CO2 + Ammonia (R01152, EC 3.5.1.53). Catalysed by N-carbamoylputrescine amidase: NLP1 (144553074).
- 4-Aminobutyraldehyde => 4-Aminobutanoate. 4-Aminobutyraldehyde + NADP+ + H2O <=> 4-Aminobutanoate + NADPH + H+ (R01986, EC 1.2.1.3). Catalysed by aldehyde dehydrogenase (NAD+): 144555645; aldehyde dehydrogenase family 7 member A1: ALDH7B4.
- 4-Aminobutyraldehyde => 4-Aminobutanoate. 4-Aminobutyraldehyde + NAD+ + H2O <=> 4-Aminobutanoate + NADH + H+ (R02549, EC 1.2.1.3). Catalysed by aldehyde dehydrogenase (NAD+): 144555645; aldehyde dehydrogenase family 7 member A1: ALDH7B4.
- Spermine => Spermidine. Spermine + Oxygen + H2O <=> Spermidine + 3-Aminopropanal + Hydrogen peroxide (R09076, EC 1.5.3.17). Catalysed by polyamine oxidase: 144569504.
- Spermidine => Putrescine. Spermidine + Oxygen + H2O <=> Putrescine + 3-Aminopropanal + Hydrogen peroxide (R09077, EC 1.5.3.17). Catalysed by polyamine oxidase: 144569504.
- L-erythro-4-Hydroxyglutamate => (4R)-4-Hydroxy-2-oxoglutarate. L-erythro-4-Hydroxyglutamate + 2-Oxoglutarate <=> (4R)-4-Hydroxy-2-oxoglutarate + L-Glutamate (R05052, EC 2.6.1.1). Catalysed by aspartate aminotransferase, mitochondrial: ASP1 (144571430).

This pathway is Arginine and proline metabolism - Carex rostrata (bottle sedge).
KEGG pathway crot00330
Class: Metabolism > Amino acid metabolism
